DNA replication Initiation

Organism: Vicia faba var. faba
Source: Plant Reactome R-VFA-9675824; GO: DNA replication initiation (GO:0006270)

Inferred computationally, by protein orthology, from the curated rice pathway; names of forms and residue numbers follow that pathway's proteins.

Part of: Synthesis of DNA

Steps, following the curated links (steps without a link are placed after those that make their inputs):

Step 1: Formation of GINS complex
Reaction: Vfaba.Hedin2.R1.2g011040 + Vfaba.Hedin2.R1.5g024840 + Vfaba.Hedin2.R1.2g076920 + Vfaba.Hedin2.R1.1g405160 => GINS complex
Takes place in: nucleoplasm
Where:
  GINS complex = complex of Vfaba.Hedin2.R1.2g011040, Vfaba.Hedin2.R1.5g024840, Vfaba.Hedin2.R1.2g076920, Vfaba.Hedin2.R1.1g405160
Next: step 2

Step 2: Recruitment of multiple proteins at replication fork
Reaction: Vfaba.Hedin2.R1.5g039120 + GINS complex + MCM2-7 + Replication Fork => Unwinding complex at replication fork
Takes place in: nucleoplasm
Where:
  MCM2-7 = complex of Vfaba.Hedin2.R1.4g197720, Vfaba.Hedin2.R1.6g091720, Vfaba.Hedin2.R1.6g051240, Vfaba.Hedin2.R1.4g184000, Vfaba.Hedin2.R1.6g147000, Vfaba.Hedin2.R1.Ung034200
  Unwinding complex at replication fork = complex of Replication Fork, Vfaba.Hedin2.R1.5g039120, GINS complex, MCM2-7

Step 3: Synthesis of 6-10 nucelotide RNA primer at origin
Reaction: DNA polymerase alpha:primase:POLE:origin complex + NTP => POLE + RNA primer:origin duplex:DNA polymerase alpha:primase complex
Takes place in: nucleoplasm
Catalyst: DNA polymerase alpha:primase:POLE:origin complex, DNA-directed RNA polymerase activity (EC 2.7.7.6)
Where:
  DNA polymerase alpha:primase:POLE:origin complex = complex of Vfaba.Hedin2.R1.1g368720, Vfaba.Hedin2.R1.2g112680, Vfaba.Hedin2.R1.6g127760, Ghost homologue of POLA4, 2 Ghost homologue of POLE1, Ghost homologue of POLE2, Vfaba.Hedin2.R1.1g087520, origin of replication
  NTP = any of ATP, CTP, GTP, UTP
  POLE = complex of Ghost homologue of POLE1, Vfaba.Hedin2.R1.1g087520
  RNA primer:origin duplex:DNA polymerase alpha:primase complex = complex of RNA primer, origin of replication, DNA polymerase alpha:primase
  DNA polymerase alpha:primase = complex of Vfaba.Hedin2.R1.1g368720, Vfaba.Hedin2.R1.2g112680, Vfaba.Hedin2.R1.6g127760, Ghost homologue of POLA4
Follows, from another pathway: Binding of DNA polymerase alpha:primase at origin (in Activation of pre-replication complex)
Next: step 4

Step 4: Synthesis of 20 nucelotide primer at origin
Reaction: RNA primer:origin duplex:DNA polymerase alpha:primase complex + dATP + dCTP + dGTP + dTTP => RNA primer:origin duplex:DNA primer
Takes place in: nucleoplasm
Catalyst: DNA polymerase alpha:primase, DNA-directed DNA polymerase activity (EC 2.7.7.7)
Where:
  RNA primer:origin duplex:DNA primer = complex of DNA primer, RNA primer:origin duplex:DNA polymerase alpha:primase complex
Leads on, in another pathway, to: Binding of RFC (in Leading strand synthesis)

Step 5: MCM2-7 mediated fork unwinding
Reaction: Replication Fork => Unwound Replication Fork
Takes place in: nucleoplasm
Catalyst: MCM2-7, helicase activity
Leads on, in another pathway, to: Leading strand synthesis; Lagging strand synthesis

Genes (15): Vfaba.Hedin2.R1.1g087520, Vfaba.Hedin2.R1.1g368720, Vfaba.Hedin2.R1.1g405160, Vfaba.Hedin2.R1.2g011040, Vfaba.Hedin2.R1.2g076920, Vfaba.Hedin2.R1.2g112680, Vfaba.Hedin2.R1.4g184000, Vfaba.Hedin2.R1.4g197720, Vfaba.Hedin2.R1.5g024840, Vfaba.Hedin2.R1.5g039120, Vfaba.Hedin2.R1.6g051240, Vfaba.Hedin2.R1.6g091720, Vfaba.Hedin2.R1.6g127760, Vfaba.Hedin2.R1.6g147000, Vfaba.Hedin2.R1.Ung034200